Organism: Salibaculum griseiflavum. Proteins placed by automatic annotation (unreviewed entries).

Sub-pathway: CoA from (R)-pantothenate
Step 1 of 5: pantothenate kinase (EC 2.7.1.33). Genes: coaX (DFK10_10730, A0A2V1P498)
  (R)-pantothenate + ATP = (R)-4'-phosphopantothenate + ADP + H(+) [RHEA:16373]
Step 3 of 5: phosphopantothenoylcysteine decarboxylase (EC 4.1.1.36); phosphopantothenate--cysteine ligase (CTP) (EC 6.3.2.5). Genes: coaBC (DFK10_05465, A0A2V1P7A5)
  N-[(R)-4-phosphopantothenoyl]-L-cysteine + H(+) = (R)-4'-phosphopantetheine + CO2 [RHEA:16793]
  (R)-4'-phosphopantothenate + L-cysteine + CTP = N-[(R)-4-phosphopantothenoyl]-L-cysteine + CMP + diphosphate + H(+) [RHEA:19397]
Step 4 of 5: pantetheine-phosphate adenylyltransferase (EC 2.7.7.3). Genes: coaD (DFK10_06955, A0A2V1P4R9)
  (R)-4'-phosphopantetheine + ATP + H(+) = 3'-dephospho-CoA + diphosphate [RHEA:19801]
Step 5 of 5: dephospho-CoA kinase (EC 2.7.1.24). Genes: coaE (DFK10_08460, A0A2V1P6Q5)
  3'-dephospho-CoA + ATP = ADP + CoA + H(+) [RHEA:18245]

Pathway: coenzyme A biosynthesis (cofactor biosynthesis) in Salibaculum griseiflavum.
